Organism: Mus musculus (translated from human by orthology)
Evidence: text mining, prediction, high-throughput screens or automatic expansion of pathway diagrams; not curated as such by hand

Text-mined or predicted regulation:
Egf (Pro-epidermal growth factor) acts on [this gene product] [REACH; PMID 25981042, 27891131]
Egfr (Epidermal growth factor receptor) acts on [this gene product] [REACH, Sparser; PMID 25981042]
Transcription factors without a cited paper, each regulates transcription of [this gene product]: Ctcf, Ets1, Foxa1, Gata2, Tal1 [PAZAR, DoRothEA confidence D]; Stat1 [ARACNe-GTEx, ENCODE-proximal, PAZAR, DoRothEA confidence D]

Target: Ddx60
Identifier: D3YZ76